Organism: Penicillium nordicum. Proteins placed by automatic annotation (unreviewed entries).

Sub-pathway: L-glutamate from 2-oxoglutarate and L-glutamine (NAD(+) route)
Step 1 of 1: glutamate synthase (NADH) (EC 1.4.1.14). Genes: ACN38_g8888 (A0A0M8P4J3)
  2 L-glutamate + NAD(+) = L-glutamine + 2-oxoglutarate + NADH + H(+) [RHEA:13753]

Pathway: L-glutamate biosynthesis via GLT pathway (amino-acid biosynthesis) in Penicillium nordicum.
